# Cationic antimicrobial peptide (CAMP) resistance - Streptomyces camelliae
KEGG pathway scaj01503
Organism: Streptomyces camelliae (Prokaryotes > Bacteria > Actinomycetota > Streptomyces)
The steps and any description are KEGG's general ones. This genome's genes are matched to them by orthology.
Class: Human Diseases > Drug resistance: antimicrobial

Cationic antimicrobial peptides (CAMPs) play an important role in host defense against microbial infection and are key components of the innate immune response. These are found among all classes of life ranging from prokaryotes to humans. In addition to the natural peptides, thousands of synthetic variants have been produced. CAMPs weaken the integrity of the bacterial inner and outer membranes and subsequently kill bacterial cells. On the other hand, bacteria have developed a number of mechanisms against CAMPs. These resistance mechanisms include decreased affinity to CAMPs by substitution of anionic cell surface constituents with cationic molecules; biosynthesis and crosslinking of cell envelope components; external trapping mechanisms that bind or neutralize the CAMPs by direct secretion of proteins, or the release of CAMPs binding molecules from the host cell surface; membrane efflux pumps; and production of peptidases.

## Genes
* O1G22_29480: N-acetylmuramoyl-L-alanine amidase [K01448; EC 3.5.1.28]
* O1G22_20855: peptidylprolyl isomerase [K03767; EC 5.2.1.8]
* O1G22_28060: peptidylprolyl isomerase [K03767; EC 5.2.1.8]
